# Pseudomonas bubulae ML2_P2_G11

Carbohydrate-active enzymes of this genome, by CAZy family (locus or protein name [GenBank protein]).
Taxonomy ID: 2316085
Lineage: cellular organisms; Bacteria; Pseudomonadati; Pseudomonadota; Gammaproteobacteria; Pseudomonadales; Pseudomonadaceae; Pseudomonas
Glycoside Hydrolases (GH) in 30 proteins; GlycosylTransferases (GT) in 33 proteins; Carbohydrate Esterases (CE) in 2 proteins; Carbohydrate-Binding Modules (CBM) in 6 proteins

GH3 (3): V6L81_18185 [WWR41496.1]; V6L81_10395 (NagZ) [WWR44790.1]; V6L81_20210 (BglX) [WWR41874.1]
GH8 (2): V6L81_15505 (BcsZ) [WWR44812.1]; V6L81_12105 (BcsZ) [WWR40363.1]
GH13 (1): V6L81_08220 (TreC) [WWR44018.1]
GH17 (1): V6L81_10910 [WWR44518.1]
GH17+GT2 (1): V6L81_21295 [WWR42076.1]
GH19 (2): V6L81_12245 [WWR40389.1]; V6L81_17540 [WWR41373.1]
GH23 (4): V6L81_10660 [WWR44469.1]; V6L81_21655 (MltF) [WWR42145.1]; V6L81_04725 [WWR43369.1]; V6L81_10330 [WWR44407.1]
GH23+CBM50+CBM50 (1): V6L81_19540 [WWR41752.1]
GH32 (1): V6L81_14395 [WWR40805.1]
GH50 (1): V6L81_08635 [WWR44098.1]
GH73 (1): V6L81_18695 (FlgJ) [WWR41594.1]
GH77 (1): V6L81_12380 (MalQ) [WWR40416.1]
GH102 (1): V6L81_05065 [WWR43436.1]
GH103 (2): V6L81_06330 [WWR43673.1]; V6L81_06295 (MltB) [WWR43666.1]
GH186 (1): V6L81_01670 [WWR42799.1]
GHnc (5): V6L81_09835 [WWR44312.1]; V6L81_23765 [WWR44950.1]; V6L81_24025 [WWR44907.1]; V6L81_09905 (MltG) [WWR44326.1]; V6L81_06300 [WWR43667.1]
GT2 (7): V6L81_15495 (BcsA) [WWR41002.1]; V6L81_01665 (MdoH) [WWR42798.1]; V6L81_11415 [WWR44617.1]; V6L81_01325 [WWR44720.1]; V6L81_12095 (BcsA) [WWR44796.1]; V6L81_14650 (ArnC) [WWR40853.1]; V6L81_01125 [WWR42694.1]
GT4 (6): V6L81_22070 [WWR42222.1]; V6L81_01190 [WWR42707.1]; V6L81_11420 [WWR44618.1]; V6L81_01130 [WWR42695.1]; V6L81_11425 [WWR44619.1]; V6L81_01150 [WWR42699.1]
GT5 (1): V6L81_12385 (GlgA) [WWR40417.1]
GT9 (2): V6L81_01200 (WaaF) [WWR42709.1]; V6L81_01195 (WaaC) [WWR42708.1]
GT19 (1): V6L81_21180 (LpxB) [WWR42054.1]
GT26 (1): V6L81_13030 (fragment) [WWR40538.1]
GT28 (1): V6L81_07690 (MurG) [WWR43916.1]
GT30 (1): V6L81_01080 (WaaA) [WWR42686.1]
GT35 (1): V6L81_01830 [WWR42829.1]
GT51 (4): V6L81_04820 (MtgA) [WWR44744.1]; V6L81_22815 (MrcB) [WWR42356.1]; V6L81_01530 [WWR42771.1]; V6L81_00390 (PbpC) [WWR44715.1]
GT83 (1): V6L81_14635 (ArnT) [WWR40850.1]
GT104 (1): V6L81_10135 (EarP) [WWR44370.1]
GT119 (2): V6L81_06290 (RodA) [WWR44752.1]; V6L81_07685 (FtsW) [WWR44770.1]
GT121 (1): V6L81_01115 [WWR42693.1]
GTnc (2): V6L81_14540 [WWR40832.1]; V6L81_13055 (PseG) [WWR40543.1]
CE4 (1): V6L81_18250 (PuuE) [WWR41508.1]
CE11 (1): V6L81_07720 (LpxC) [WWR43922.1]
CBM48+GH13 (2): V6L81_12360 (GlgB) [WWR40412.1]; V6L81_12370 (GlgX) [WWR40414.1]
CBM50 (3): V6L81_02205 (LysM) [WWR42898.1]; V6L81_21095 [WWR42039.1]; V6L81_00940 [WWR44717.1]